# Mycolic acid biosynthesis - Acinetobacter thermotolerans
KEGG pathway atv00074
Organism: Acinetobacter thermotolerans (Prokaryotes > Bacteria > other Gammaproteobacteria > Acinetobacter)
Genes are placed on KEGG's reference pathway by orthology. The organism may not use every step.
Only part of this genome's gene assignments is listed here.
Class: Metabolism > Lipid metabolism

Reactions
  Malonyl-CoA + Acyl-carrier protein => Malonyl-[acyl-carrier protein]. Malonyl-CoA + Acyl-carrier protein <=> CoA + Malonyl-[acyl-carrier protein] (R01626, EC 2.3.1.39). Catalysed by [acyl-carrier-protein] S-malonyltransferase: fabD (ABEF79_12340).
